Thiamine diphosphate biosynthesis in Bacteroides luti

Class: Cofactor biosynthesis. Proteins placed by automatic annotation (unreviewed entries).

Sub-pathway: thiamine phosphate from 4-amino-2-methyl-5-diphosphomethylpyrimidine and 4-methyl-5-(2-phosphoethyl)-thiazole
Step 1 of 1: thiamine phosphate synthase (EC 2.5.1.3). Genes: thiE (SAMN05444405_10142, A0A1M4SAD0)
  4-methyl-5-(2-phosphooxyethyl)-thiazole + 4-amino-2-methyl-5-(diphosphooxymethyl)pyrimidine + H(+) = thiamine phosphate + diphosphate [RHEA:22328]
  2-[(2R,5Z)-2-carboxy-4-methylthiazol-5(2H)-ylidene]ethyl phosphate + 4-amino-2-methyl-5-(diphosphooxymethyl)pyrimidine + 2 H(+) = thiamine phosphate + CO2 + diphosphate [RHEA:47844]
  2-(2-carboxy-4-methylthiazol-5-yl)ethyl phosphate + 4-amino-2-methyl-5-(diphosphooxymethyl)pyrimidine + 2 H(+) = thiamine phosphate + CO2 + diphosphate [RHEA:47848]

Sub-pathway: thiamine diphosphate from thiamine phosphate
Step 1 of 1: thiamine-phosphate kinase (EC 2.7.4.16). Genes: thiL (SAMN05444405_11852, A0A1M5FYW6)
  thiamine phosphate + ATP = thiamine diphosphate + ADP [RHEA:15913]

Not placed at a step:
Member: phosphomethylpyrimidine synthase (EC 4.1.99.17). Genes: thiC (SAMN05444405_10140, A0A1M4SA12)
  5-amino-1-(5-phospho-beta-D-ribosyl)imidazole + S-adenosyl-L-methionine = 4-amino-2-methyl-5-(phosphooxymethyl)pyrimidine + CO + 5'-deoxyadenosine + formate + L-methionine + 3 H(+) [RHEA:24840]
Member: thiazole synthase (EC 2.8.1.10). Genes: thiG (SAMN05444405_10141, A0A1M4SAE3)
  [ThiS sulfur-carrier protein]-C-terminal-Gly-aminoethanethioate + 2-iminoacetate + 1-deoxy-D-xylulose 5-phosphate = [ThiS sulfur-carrier protein]-C-terminal Gly-Gly + 2-[(2R,5Z)-2-carboxy-4-methylthiazol-5(2H)-ylidene]ethyl phosphate + 2 H2O + H(+) [RHEA:26297]
